Arpc5l
Organism: Mus musculus (translated from human by orthology)
Evidence: text mining, prediction, high-throughput screens or automatic expansion of pathway diagrams; not curated as such by hand
Identifier: Q9D898
Protein name: Actin-related protein 2/3 complex subunit 5-like protein

Text-mined or predicted regulation:
1. Myc (Myc proto-oncogene protein) regulates transcription of Arpc5l [HTRIdb, ReMap, DoRothEA confidence D; PMID 18414489]
2. Transcription factors without a cited paper, each regulates transcription of Arpc5l: Arid3a, Hbp1, Klf5, Mef2c, Mxi1, Nr2c2, Smad5, Srebf1, Tbp, Zfx, Znf207, Znf639 [ReMap, DoRothEA confidence D]; Cebpa, Ctcf, Mitf, Stat1 [PAZAR, DoRothEA confidence D]; E2f4 [ARACNe-GTEx, PAZAR, DoRothEA confidence D]; Egr1, Ets1 [PAZAR, ReMap, DoRothEA confidence B]; Elk4 [JASPAR, ReMap, DoRothEA confidence C]; Gabpa [ENCODE-proximal, HOCOMOCO, JASPAR, ReMap, DoRothEA confidence C]; Mef2a [ENCODE-proximal]; Znf263 [ENCODE-proximal, PAZAR, DoRothEA confidence D]